Organism: Fragaria vesca
Source: MapMan bin assignment (PLAZA 5.0)

Genes assigned to this bin (3):
- FvH4_2g00230
- FvH4_3g37600
- FvH4_5g38820

MapMan bin: Vesicle trafficking > post-Golgi trafficking > vesicle tethering > RAB5-RAB7-dependent pathway > RAB5 nucleotide exchange factor (VPS9)
Identifier: 22.3.4.5.2
Parent bin: Vesicle trafficking > post-Golgi trafficking > vesicle tethering > RAB5-RAB7-dependent pathway
